Ethanolamine degradation in Pseudomonas graminis

Class: Amine and polyamine degradation. Proteins placed by automatic annotation (unreviewed entries).

Member: ethanolamine ammonia-lyase (EC 4.3.1.7). Genes: eutB (FX982_04652, A0A6M8MFW0), eutC (FX982_04651, A0A6M8MXT0)
  ethanolamine = acetaldehyde + NH4(+) [RHEA:15313]
